# Glycosaminoglycan degradation - Teleopsis dalmanni (Malaysian stalk-eyed fly)
KEGG pathway tda00531
Organism: Teleopsis dalmanni (Malaysian stalk-eyed fly) (Eukaryotes > Animals > Insects > Diptera)
The steps and any description are KEGG's general ones. This genome's genes are matched to them by orthology.
Class: Metabolism > Glycan biosynthesis and metabolism

[Heparan sulfate degradation (module M00078, partly present)]
1. Heparan sulfate <=> (GlcA)2 (GlcN)1 (GlcNAc)1 (LIdoA)1 (S)4. Reaction R07811. No gene is listed for this step.
2. (GlcA)2 (GlcN)1 (GlcNAc)1 (LIdoA)1 (S)4 => (GlcA)2 (GlcN)1 (GlcNAc)1 (LIdoA)1 (S)3. G13034 + H2O <=> G13035 + Sulfate (R07812, EC 3.1.6.13). Catalysed by iduronate 2-sulfatase: 119673156, 119673434, 119673475.
3. (GlcA)2 (GlcN)1 (GlcNAc)1 (LIdoA)1 (S)3 => (GlcA)2 (GlcN)1 (GlcNAc)1 (S)3. G13035 + H2O <=> G13036 + L-Iduronic acid (R07813, EC 3.2.1.76). Catalysed by L-iduronidase: 119689647.
4. (GlcA)2 (GlcN)1 (GlcNAc)1 (S)3 => (GlcA)2 (GlcN)1 (GlcNAc)1 (S)2. G13036 + H2O <=> G13037 + Sulfate (R07814, EC 3.10.1.1). Catalysed by N-sulfoglucosamine sulfohydrolase: Sgsh (119681883).
5. (GlcA)2 (GlcN)1 (GlcNAc)1 (S)2 => (GlcA)2 (GlcNAc)2 (S)2. Acetyl-CoA + G13037 <=> CoA + G13038 (R07815, EC 2.3.1.78). Catalysed by heparan-alpha-glucosaminide N-acetyltransferase: 119666757, 119670085, 119670441.
6. (GlcA)2 (GlcNAc)2 (S)2 => (GlcA)2 (GlcNAc)1 (S)2. G13038 + H2O <=> G13039 + N-Acetyl-D-glucosamine (R07816, EC 3.2.1.50). Catalysed by alpha-N-acetylglucosaminidase: Naglu (119689067).
7. (GlcA)2 (GlcNAc)1 (S)2 => (GlcA)2 (GlcNAc)1 (S)1. Reaction R07817. No gene is listed for this step.
8. (GlcA)2 (GlcNAc)1 (S)1 => (GlcA)1 (GlcNAc)1 (S)1. G13040 + H2O <=> G09660 + D-Glucuronate (R07818, EC 3.2.1.31). Catalysed by beta-glucuronidase: 119677595, 119677596.
9. (GlcA)1 (GlcNAc)1 (S)1 => (GlcA)1 (GlcNAc)1. G09660 + H2O <=> G02632 + Sulfate (R07819, EC 3.1.6.14). Catalysed by N-acetylglucosamine-6-sulfatase: 119669353, 119669358, 119669362.

[Keratan sulfate degradation (module M00079, partly present)]
1. Keratan sulfate => (Gal)2 (GlcNAc)2 (S)3. Reaction R07805. No gene is listed for this step.
2. (Gal)2 (GlcNAc)2 (S)3 => (Gal)2 (GlcNAc)2 (S)2. Reaction R07806. No gene is listed for this step.
3. (Gal)2 (GlcNAc)2 (S)2 => (Gal)1 (GlcNAc)2 (S)2. G01977 + H2O <=> G13073 + D-Galactose (R07807, EC 3.2.1.23). Catalysed by beta-galactosidase: 119678574, 119680644, 119680830, 119689171.
4. (Gal)1 (GlcNAc)2 (S)2 => (Gal)1 (GlcNAc)2 (S)1. G13073 + H2O <=> G13074 + Sulfate (R07808, EC 3.1.6.14). Catalysed by N-acetylglucosamine-6-sulfatase: 119669353, 119669358, 119669362.
5. (Gal)1 (GlcNAc)2 (S)1 => (Gal)1 (GlcNAc)1 (S)1. G13074 + H2O <=> G01391 + N-Acetyl-D-glucosamine (R07809, EC 3.2.1.52). Catalysed by hexosaminidase: 119670233, 119670235, 119670237, Hexo1 (119674391), 119687523.
- Alternative to steps 4-5: (Gal)1 (GlcNAc)2 (S)2 => (Gal)1 (GlcNAc)1 (S)1. G13073 + H2O <=> G01391 + N-Acetyl-D-glucosamine 6-sulfate (R07810, EC 3.2.1.52). Catalysed by hexosaminidase: 119670233, 119670235, 119670237, Hexo1, 119687523.

[Dermatan sulfate degradation (module M00076, partly present)]
1. Dermatan sulfate => (GalNAc)2 (GlcA)1 (LIdoA)1 (S)3. Reaction R07820. No gene is listed for this step.
2. (GalNAc)2 (GlcA)1 (LIdoA)1 (S)3 => (GalNAc)2 (GlcA)1 (LIdoA)1 (S)2. G13041 + H2O <=> G13042 + Sulfate (R07821, EC 3.1.6.13). Catalysed by iduronate 2-sulfatase: 119673156, 119673434, 119673475.
3. (GalNAc)2 (GlcA)1 (LIdoA)1 (S)2 => (GalNAc)2 (GlcA)1 (S)2. G13042 + H2O <=> G12336 + L-Iduronic acid (R07822, EC 3.2.1.76). Catalysed by L-iduronidase: 119689647.
4. (GalNAc)2 (GlcA)1 (S)2 => (GalNAc)2 (GlcA)1 (S)1. G12336 + H2O <=> G13043 + Sulfate (R07823, EC 3.1.6.12). Catalysed by arylsulfatase B: 119679114, 119682504, 119685747, 119686237.
5. (GalNAc)2 (GlcA)1 (S)1 => DWA-2. Reaction R07824. No gene is listed for this step.

[Further reactions]
- (GlcA)2 (GlcNAc)2 => (GlcA)1 (GlcNAc)2. G00526 + H2O <=> G00711 + D-Glucuronate (R10830, EC 3.2.1.31). Catalysed by beta-glucuronidase: 119677595, 119677596.
